Glutathione metabolism in Cyphellophora attinorum

Class: Sulfur metabolism. Proteins placed by automatic annotation (unreviewed entries).

Member: glutathione gamma-glutamate hydrolase (EC 3.4.19.13); gamma-glutamyltransferase (EC 2.3.2.2). Genes: AB675_452 (A0A0N1P4N7)
  an S-substituted glutathione + H2O = an S-substituted L-cysteinylglycine + L-glutamate [RHEA:59468]
  glutathione + H2O = L-cysteinylglycine + L-glutamate [RHEA:28807]
  an N-terminal (5-L-glutamyl)-[peptide] + an alpha-amino acid = 5-L-glutamyl amino acid + an N-terminal L-alpha-aminoacyl-[peptide] [RHEA:23904]
